XMP biosynthesis via de novo pathway in Streptomyces malaysiensis

Class: Purine metabolism. Proteins placed by automatic annotation (unreviewed entries).

Sub-pathway: XMP from IMP
Step 1 of 1: IMP dehydrogenase (EC 1.1.1.205). Genes: guaB (SMF913_29064, A0A291SV52)
  IMP + NAD(+) + H2O = XMP + NADH + H(+) [RHEA:11708]
